# A6HME0
Organism: Rattus norvegicus (translated from human by orthology)
Identifier: A6HME0

Regulation collected from pathway and interaction resources:
1. E2f4 regulates transcription of A6HME0 [HTRIdb; PMID 17531812]
2. Ezh2 induces transcription of A6HME0 [IntAct; PMID 25417162]
3. Rbpj induces transcription of A6HME0 [TFactS; PMID 11511348]